Organism: Quercus lobata
Source: MapMan bin assignment (PLAZA 5.0)

Genes assigned to this bin (1):
- TAFII59 (TATA BOX ASSOCIATED FACTOR II 59)

MapMan bin: RNA biosynthesis > RNA polymerase II-dependent transcription > transcription co-activation > TAF module shared with SAGA/TFIId complexes > component TAF6
Identifier: 15.3.4.1.2
Parent bin: RNA biosynthesis > RNA polymerase II-dependent transcription > transcription co-activation > TAF module shared with SAGA/TFIId complexes
